Guanine degradation in Sagittula marina

Class: Purine metabolism. Proteins placed by automatic annotation (unreviewed entries).

Sub-pathway: xanthine from guanine
Step 1 of 1: guanine deaminase (EC 3.5.4.3). Genes: GGQ68_000868 (A0A7W6DPH9)
  guanine + H2O + H(+) = xanthine + NH4(+) [RHEA:14665]
